A KEGG organism pathway
Organism: Vanessa cardui (painted lady) (Eukaryotes > Animals > Insects > Lepidoptera)
Derived from the reference map by orthology, which does not show that the pathway is active here.

Reaction sequence 1:
1) L-Glutamate => 4-Aminobutanoate. L-Glutamate <=> 4-Aminobutanoate + CO2 (R00261, EC 4.1.1.15). Catalysed by glutamate decarboxylase: LOC124538813 (124538813), Gad1 (124541188).
2) 4-Aminobutanoate <=> Succinate semialdehyde. 4-Aminobutanoate + 2-Oxoglutarate <=> Succinate semialdehyde + L-Glutamate (R01648, EC 2.6.1.19). Catalysed by 4-aminobutyrate aminotransferase / (S)-3-amino-2-methylpropionate transaminase: Gabat (124533732).
3) Succinate semialdehyde => Succinate. Succinate semialdehyde + NAD+ + H2O <=> Succinate + NADH + H+ (R00713, EC 1.2.1.24). Catalysed by succinate-semialdehyde dehydrogenase: Ssadh (124543815).

Reaction sequence 2 (genes listed for only part of it):
1) Acetyl-CoA <=> Acetoacetyl-CoA. 2 Acetyl-CoA <=> CoA + Acetoacetyl-CoA (R00238, EC 2.3.1.9). Catalysed by acetyl-CoA C-acetyltransferase: Acat1 (124543752).
2) Acetoacetyl-CoA + Acetyl-CoA => (S)-3-Hydroxy-3-methylglutaryl-CoA. (S)-3-Hydroxy-3-methylglutaryl-CoA + CoA <=> Acetyl-CoA + H2O + Acetoacetyl-CoA (R01978, EC 2.3.3.10). Catalysed by hydroxymethylglutaryl-CoA synthase: Hmg-s (124537281).
3) (S)-3-Hydroxy-3-methylglutaryl-CoA => Acetoacetate + Acetyl-CoA. (S)-3-Hydroxy-3-methylglutaryl-CoA <=> Acetyl-CoA + Acetoacetate (R01360, EC 4.1.3.4). Catalysed by hydroxymethylglutaryl-CoA lyase: Hmgc (124533430).
4) Acetoacetate <=> (R)-3-Hydroxybutanoate. (R)-3-Hydroxybutanoate + NAD+ <=> Acetoacetate + NADH + H+ (R01361, EC 1.1.1.30). Catalysed by 3-hydroxybutyrate dehydrogenase: sro (124529956), LOC124535725 (124535725), LOC124543615 (124543615).
5) From the product of step 3: Acetoacetate => Acetone. Reaction R01366. No gene is listed for this step.

Further reactions:
Acetoacetate <=> Acetoacetyl-CoA. Succinyl-CoA + Acetoacetate <=> Succinate + Acetoacetyl-CoA (R00410, EC 2.8.3.5). Catalysed by 3-oxoacid CoA-transferase: SCOT (124530380).
Butanoyl-CoA => Crotonoyl-CoA. Butanoyl-CoA + FAD <=> FADH2 + Crotonoyl-CoA (R01175, EC 1.3.8.1). Catalysed by butyryl-CoA dehydrogenase: Arc42 (124532885).
Crotonoyl-CoA <=> (S)-3-Hydroxybutanoyl-CoA. (S)-3-Hydroxybutanoyl-CoA <=> Crotonoyl-CoA + H2O (R03026, EC 4.2.1.17). Catalysed by enoyl-CoA hydratase: Echs1 (124529892); enoyl-CoA hydratase / long-chain 3-hydroxyacyl-CoA dehydrogenase: Mtpalpha (124531024).
(S)-3-Hydroxybutanoyl-CoA <=> Acetoacetyl-CoA. (S)-3-Hydroxybutanoyl-CoA + NAD+ <=> Acetoacetyl-CoA + NADH + H+ (R01975, EC 1.1.1.35). Catalysed by 3-hydroxyacyl-CoA dehydrogenase: 3HCD (124536924), 124537107.
2-Oxoglutarate => 2-Hydroxyglutarate. 2-Hydroxyglutarate + FAD <=> 2-Oxoglutarate + FADH2 (R03534, EC 1.1.99.2). Catalysed by 2-hydroxyglutarate dehydrogenase: L2HGDH (124531768).

The pathway described above: Butanoate metabolism - Vanessa cardui (painted lady)
KEGG pathway vcd00650
Class: Metabolism > Carbohydrate metabolism

Modules complete in this genome:
GABA (gamma-Aminobutyrate) shunt (M00027)
